# Peptidoglycan biosynthesis - Bartonella vinsonii subsp. berkhoffii
KEGG pathway bvn00550
Organism: Bartonella vinsonii subsp. berkhoffii (Prokaryotes > Bacteria > Alphaproteobacteria > Bartonella)
Genes are placed on KEGG's reference pathway by orthology. The organism may not use every step.
Class: Metabolism > Glycan biosynthesis and metabolism

Peptidoglycan is a macromolecule made of long aminosugar strands cross-linked by short peptides. It forms the cell wall in bacteria surrounding the cytoplasmic membrane. The glycan strands are typically comprised of repeating N-acetylglucosamine (GlcNAc) and N-acetylmuramic acid (MurNAc) disaccharides. Each MurNAc is linked to a peptide of three to five amino acid residues. Disaccharide subunits are first assembled on the cytoplasmic side of the bacterial membrane on a polyisoprenoid anchor (lipid I and II). Polymerization of disaccharide subunits by transglycosylases and cross-linking of glycan strands by transpeptidases occur on the other side of the membrane. Bacterial cell wall biosynthesis inhibitors form a major class of antibiotics.

Reactions
  UDP-N-acetyl-alpha-D-glucosamine => UDP-N-acetyl-3-(1-carboxyvinyl)-D-glucosamine. Phosphoenolpyruvate + UDP-N-acetyl-alpha-D-glucosamine <=> UDP-N-acetyl-3-(1-carboxyvinyl)-D-glucosamine + Orthophosphate (R00660, EC 2.5.1.7). Catalysed by UDP-N-acetylglucosamine 1-carboxyvinyltransferase: murA (BVwin_12910).
  UDP-N-acetyl-3-(1-carboxyvinyl)-D-glucosamine => UDP-N-acetylmuramate. UDP-N-acetylmuramate + NAD+ <=> UDP-N-acetyl-3-(1-carboxyvinyl)-D-glucosamine + NADH + H+ (R03191, EC 1.3.1.98). Catalysed by UDP-N-acetylmuramate dehydrogenase: murB (BVwin_09600).
  UDP-N-acetylmuramate => UDP-N-acetylmuramoyl-L-alanine. ATP + UDP-N-acetylmuramate + L-Alanine <=> ADP + Orthophosphate + UDP-N-acetylmuramoyl-L-alanine (R03193, EC 6.3.2.8). Catalysed by UDP-N-acetylmuramate--alanine ligase: murC (BVwin_09610).
  UDP-N-acetylmuramoyl-L-alanine => UDP-N-acetylmuramoyl-L-alanyl-D-glutamate. ATP + UDP-N-acetylmuramoyl-L-alanine + D-Glutamate <=> ADP + Orthophosphate + UDP-N-acetylmuramoyl-L-alanyl-D-glutamate (R02783, EC 6.3.2.9). Catalysed by UDP-N-acetylmuramoylalanine--D-glutamate ligase: murD (BVwin_09640).
  UDP-N-acetylmuramoyl-L-alanyl-gamma-D-glutamyl-L-lysine + D-Alanyl-D-alanine => UDPMurNAc(oyl-L-Ala-D-gamma-Glu-L-Lys-D-Ala-D-Ala). ATP + UDP-N-acetylmuramoyl-L-alanyl-gamma-D-glutamyl-L-lysine + D-Alanyl-D-alanine <=> ADP + Orthophosphate + UDPMurNAc(oyl-L-Ala-D-gamma-Glu-L-Lys-D-Ala-D-Ala) (R04573, EC 6.3.2.10). Catalysed by UDP-N-acetylmuramoyl-tripeptide--D-alanyl-D-alanine ligase: murF (BVwin_09660).
  UDPMurNAc(oyl-L-Ala-D-gamma-Glu-L-Lys-D-Ala-D-Ala) + di-trans,poly-cis-Undecaprenyl phosphate => MurAc(oyl-L-Ala-D-gamma-Glu-L-Lys-D-Ala-D-Ala)-diphospho-undecaprenol. UDPMurNAc(oyl-L-Ala-D-gamma-Glu-L-Lys-D-Ala-D-Ala) + di-trans,poly-cis-Undecaprenyl phosphate <=> UMP + MurAc(oyl-L-Ala-D-gamma-Glu-L-Lys-D-Ala-D-Ala)-diphospho-undecaprenol (R05629, EC 2.7.8.13). Catalysed by phospho-N-acetylmuramoyl-pentapeptide-transferase: mraY (BVwin_09650).
  MurAc(oyl-L-Ala-D-gamma-Glu-L-Lys-D-Ala-D-Ala)-diphospho-undecaprenol => Undecaprenyl-diphospho-N-acetylmuramoyl-(N-acetylglucosamine)-L-alanyl-gamma-D-glutamyl-L-lysyl-D-alanyl-D-alanine. MurAc(oyl-L-Ala-D-gamma-Glu-L-Lys-D-Ala-D-Ala)-diphospho-undecaprenol + UDP-N-acetyl-alpha-D-glucosamine <=> Undecaprenyl-diphospho-N-acetylmuramoyl-(N-acetylglucosamine)-L-alanyl-gamma-D-glutamyl-L-lysyl-D-alanyl-D-alanine + UDP (R05662, EC 2.4.1.227). Catalysed by UDP-N-acetylglucosamine--N-acetylmuramyl-(pentapeptide) pyrophosphoryl-undecaprenol N-acetylglucosamine transferase: murG (BVwin_09620).
  UDP-N-acetylmuramoyl-L-alanyl-D-glutamate => UDP-N-acetylmuramoyl-L-alanyl-gamma-D-glutamyl-meso-2,6-diaminopimelate. ATP + UDP-N-acetylmuramoyl-L-alanyl-D-glutamate + meso-2,6-Diaminoheptanedioate <=> ADP + Orthophosphate + UDP-N-acetylmuramoyl-L-alanyl-gamma-D-glutamyl-meso-2,6-diaminopimelate (R02788, EC 6.3.2.13). Catalysed by UDP-N-acetylmuramoyl-L-alanyl-D-glutamate--2,6-diaminopimelate ligase: murE (BVwin_09670).
  UDP-N-acetylmuramoyl-L-alanyl-gamma-D-glutamyl-meso-2,6-diaminopimelate + D-Alanyl-D-alanine => UDP-N-acetylmuramoyl-L-alanyl-D-glutamyl-6-carboxy-L-lysyl-D-alanyl-D-alanine. ATP + UDP-N-acetylmuramoyl-L-alanyl-gamma-D-glutamyl-meso-2,6-diaminopimelate + D-Alanyl-D-alanine <=> ADP + Orthophosphate + UDP-N-acetylmuramoyl-L-alanyl-D-glutamyl-6-carboxy-L-lysyl-D-alanyl-D-alanine (R04617, EC 6.3.2.10). Catalysed by UDP-N-acetylmuramoyl-tripeptide--D-alanyl-D-alanine ligase: murF.
  UDP-N-acetylmuramoyl-L-alanyl-D-glutamyl-6-carboxy-L-lysyl-D-alanyl-D-alanine + di-trans,poly-cis-Undecaprenyl phosphate => Undecaprenyl-diphospho-N-acetylmuramoyl-L-alanyl-D-glutamyl-meso-2,6-diaminopimeloyl-D-alanyl-D-alanine. UDP-N-acetylmuramoyl-L-alanyl-D-glutamyl-6-carboxy-L-lysyl-D-alanyl-D-alanine + di-trans,poly-cis-Undecaprenyl phosphate <=> UMP + Undecaprenyl-diphospho-N-acetylmuramoyl-L-alanyl-D-glutamyl-meso-2,6-diaminopimeloyl-D-alanyl-D-alanine (R05630, EC 2.7.8.13). Catalysed by phospho-N-acetylmuramoyl-pentapeptide-transferase: mraY.
  Undecaprenyl-diphospho-N-acetylmuramoyl-L-alanyl-D-glutamyl-meso-2,6-diaminopimeloyl-D-alanyl-D-alanine => Undecaprenyl-diphospho-N-acetylmuramoyl-(N-acetylglucosamine)-L-alanyl-D-glutamyl-meso-2,6-diaminopimeloyl-D-alanyl-D-alanine. Undecaprenyl-diphospho-N-acetylmuramoyl-L-alanyl-D-glutamyl-meso-2,6-diaminopimeloyl-D-alanyl-D-alanine + UDP-N-acetyl-alpha-D-glucosamine <=> Undecaprenyl-diphospho-N-acetylmuramoyl-(N-acetylglucosamine)-L-alanyl-D-glutamyl-meso-2,6-diaminopimeloyl-D-alanyl-D-alanine + UDP (R05032, EC 2.4.1.227). Catalysed by UDP-N-acetylglucosamine--N-acetylmuramyl-(pentapeptide) pyrophosphoryl-undecaprenol N-acetylglucosamine transferase: murG.
  UDP-N-acetyl-3-(1-carboxyvinyl)-D-glucosamine => UDP-N-acetylmuramate. UDP-N-acetylmuramate + NADP+ <=> UDP-N-acetyl-3-(1-carboxyvinyl)-D-glucosamine + NADPH + H+ (R03192, EC 1.3.1.98). Catalysed by UDP-N-acetylmuramate dehydrogenase: murB.
  D-Alanine <=> D-Alanyl-D-alanine. ATP + 2 D-Alanine <=> ADP + Orthophosphate + D-Alanyl-D-alanine (R01150, EC 6.3.2.4). Catalysed by D-alanine-D-alanine ligase: ddl (BVwin_09590).
  di-trans,poly-cis-Undecaprenyl diphosphate => di-trans,poly-cis-Undecaprenyl phosphate. di-trans,poly-cis-Undecaprenyl diphosphate + H2O <=> di-trans,poly-cis-Undecaprenyl phosphate + Orthophosphate (R05627, EC 3.6.1.27). Catalysed by undecaprenyl-diphosphatase: BVwin_04700.

Other genes on the map
  mrcA1 (BVwin_04070): penicillin-binding protein [K05366; EC 2.4.99.28, 3.4.16.4]
  mrcA2 (BVwin_07740): penicillin-binding protein [K05366; EC 2.4.99.28, 3.4.16.4]
  ftsW (BVwin_09630): cell division protein FtsW [K03588; EC 2.4.99.28]
  ftsI (BVwin_09680): penicillin-binding protein [K03587; EC 3.4.16.4]
  dacA1 (BVwin_03680): penicillin-binding protein [K07258; EC 3.4.16.4]
  dacA2 (BVwin_07520): penicillin-binding protein [K07258; EC 3.4.16.4]
